Isopentenyl diphosphate biosynthesis via DXP pathway in Haloechinothrix aidingensis

Class: Isoprenoid biosynthesis. Proteins placed by automatic annotation (unreviewed entries).

Sub-pathway: isopentenyl diphosphate from 1-deoxy-D-xylulose 5-phosphate
Step 1 of 6: 1-deoxy-D-xylulose-5-phosphate reductoisomerase (EC 1.1.1.267). Genes: dxr (H0B56_21975, A0A838AG52)
  2-C-methyl-D-erythritol 4-phosphate + NADP(+) = 1-deoxy-D-xylulose 5-phosphate + NADPH + H(+) [RHEA:13717]
Step 2 of 6: 2-C-methyl-D-erythritol 4-phosphate cytidylyltransferase (EC 2.7.7.60). Genes: ispD (H0B56_20000, A0A838AES1)
  2-C-methyl-D-erythritol 4-phosphate + CTP + H(+) = 4-CDP-2-C-methyl-D-erythritol + diphosphate [RHEA:13429]
Step 3 of 6: 4-(cytidine 5'-diphospho)-2-C-methyl-D-erythritol kinase (EC 2.7.1.148). Genes: ispE (H0B56_07940, A0A838A847)
  4-CDP-2-C-methyl-D-erythritol + ATP = 4-CDP-2-C-methyl-D-erythritol 2-phosphate + ADP + H(+) [RHEA:18437]
Step 4 of 6: 2-C-methyl-D-erythritol 2,4-cyclodiphosphate synthase (EC 4.6.1.12). Genes: ispF (H0B56_20005, A0A838AFA5)
  4-CDP-2-C-methyl-D-erythritol 2-phosphate = 2-C-methyl-D-erythritol 2,4-cyclic diphosphate + CMP [RHEA:23864]
Step 5 of 6: (E)-4-hydroxy-3-methylbut-2-enyl-diphosphate synthase (flavodoxin) (EC 1.17.7.3). Genes: ispG (H0B56_21965, A0A838AGC2)
  (2E)-4-hydroxy-3-methylbut-2-enyl diphosphate + oxidized [flavodoxin] + H2O + 2 H(+) = 2-C-methyl-D-erythritol 2,4-cyclic diphosphate + reduced [flavodoxin] [RHEA:43604]
Step 6 of 6: 4-hydroxy-3-methylbut-2-enyl diphosphate reductase (EC 1.17.7.4). Genes: ispH (H0B56_07605, A0A838A838)
  dimethylallyl diphosphate + 2 oxidized [2Fe-2S]-[ferredoxin] + H2O = (2E)-4-hydroxy-3-methylbut-2-enyl diphosphate + 2 reduced [2Fe-2S]-[ferredoxin] + 2 H(+) [RHEA:24825]
  isopentenyl diphosphate + 2 oxidized [2Fe-2S]-[ferredoxin] + H2O = (2E)-4-hydroxy-3-methylbut-2-enyl diphosphate + 2 reduced [2Fe-2S]-[ferredoxin] + 2 H(+) [RHEA:24488]
